Glyoxylate cycle in Novosphingobium chloroacetimidivorans

Class: Carbohydrate metabolism. Proteins placed by automatic annotation (unreviewed entries).

Sub-pathway: (S)-malate from isocitrate
Step 2 of 2: malate synthase (EC 2.3.3.9). Genes: glcB (HNO88_003795, A0A7W7NYR4)
  glyoxylate + acetyl-CoA + H2O = (S)-malate + CoA + H(+) [RHEA:18181]
